A KEGG organism pathway
Organism: Micrococcus sp. KBS0714 (Prokaryotes > Bacteria > Actinomycetota > Micrococcus)
Derived from the reference map by orthology, which does not show that the pathway is active here.

## Reaction sequence 1 (genes listed for only part of it)
1) Sulfur-carrier protein => Adenylyl-[sulfur-carrier protein]. Reaction R07459. No gene is listed for this step.
2) Adenylyl-[sulfur-carrier protein] => Thiocarboxy-[sulfur-carrier protein]. Reaction R07461. No gene is listed for this step.
3) New starting compound: Glycine => Iminoglycine. Glycine + Oxygen <=> Iminoglycine + Hydrogen peroxide (R07463, EC 1.4.3.19). Catalysed by glycine oxidase: B1A86_00003875.
4) 1-Deoxy-D-xylulose 5-phosphate + Iminoglycine + Thiocarboxy-[sulfur-carrier protein] => 2-[(2R,5Z)-2-Carboxy-4-methylthiazol-5(2H)-ylidene]ethyl phosphate. 1-Deoxy-D-xylulose 5-phosphate + Iminoglycine + Thiocarboxy-[sulfur-carrier protein] <=> 2-[(2R,5Z)-2-Carboxy-4-methylthiazol-5(2H)-ylidene]ethyl phosphate + Sulfur-carrier protein + 2 H2O (R10247, EC 2.8.1.10). Catalysed by thiazole synthase: B1A86_00003885.
5) 2-[(2R,5Z)-2-Carboxy-4-methylthiazol-5(2H)-ylidene]ethyl phosphate => 2-(2-Carboxy-4-methylthiazol-5-yl)ethyl phosphate. Reaction R09977. No gene is listed for this step.
6) New starting compound: Aminoimidazole ribotide => 4-Amino-2-methyl-5-(phosphooxymethyl)pyrimidine. Aminoimidazole ribotide + S-Adenosyl-L-methionine <=> 4-Amino-2-methyl-5-(phosphooxymethyl)pyrimidine + 5'-Deoxyadenosine + L-Methionine + Formate + CO (R03472, EC 4.1.99.17). Catalysed by phosphomethylpyrimidine synthase: thiC (B1A86_00003850).
7) 4-Amino-2-methyl-5-(phosphooxymethyl)pyrimidine => 4-Amino-5-hydroxymethyl-2-methylpyrimidine diphosphate. ATP + 4-Amino-2-methyl-5-(phosphooxymethyl)pyrimidine <=> ADP + 4-Amino-5-hydroxymethyl-2-methylpyrimidine diphosphate (R04509, EC 2.7.4.7). Catalysed by hydroxymethylpyrimidine/phosphomethylpyrimidine kinase: thiD (B1A86_00003860).
8) 4-Amino-5-hydroxymethyl-2-methylpyrimidine diphosphate + 2-(2-Carboxy-4-methylthiazol-5-yl)ethyl phosphate => Thiamin monophosphate. 4-Amino-5-hydroxymethyl-2-methylpyrimidine diphosphate + 2-(2-Carboxy-4-methylthiazol-5-yl)ethyl phosphate <=> Thiamin monophosphate + Diphosphate + CO2 (R10712, EC 2.5.1.3). Catalysed by thiamine-phosphate pyrophosphorylase: B1A86_00003870.
9) Thiamin monophosphate => Thiamin diphosphate. ATP + Thiamin monophosphate <=> ADP + Thiamin diphosphate (R00617, EC 2.7.4.16). Catalysed by thiamine-monophosphate kinase: B1A86_00004285.

## Reaction sequence 2 (genes listed for only part of it)
1) 5-(2-Hydroxyethyl)-4-methylthiazole => 4-Methyl-5-(2-phosphooxyethyl)thiazole. Reaction R04448. No gene is listed for this step.
2) New starting compound: 4-Amino-5-hydroxymethyl-2-methylpyrimidine => 4-Amino-2-methyl-5-(phosphooxymethyl)pyrimidine. ATP + 4-Amino-5-hydroxymethyl-2-methylpyrimidine <=> ADP + 4-Amino-2-methyl-5-(phosphooxymethyl)pyrimidine (R03471, EC 2.7.1.49). Catalysed by hydroxymethylpyrimidine/phosphomethylpyrimidine kinase: thiD.
3) 4-Amino-2-methyl-5-(phosphooxymethyl)pyrimidine => 4-Amino-5-hydroxymethyl-2-methylpyrimidine diphosphate. Reaction R04509 (thiD), as in step 7 of reaction sequence 1.
4) 4-Amino-5-hydroxymethyl-2-methylpyrimidine diphosphate + 4-Methyl-5-(2-phosphooxyethyl)thiazole => Thiamin monophosphate. 4-Amino-5-hydroxymethyl-2-methylpyrimidine diphosphate + 4-Methyl-5-(2-phosphooxyethyl)thiazole <=> Diphosphate + Thiamin monophosphate (R03223, EC 2.5.1.3). Catalysed by thiamine-phosphate pyrophosphorylase: B1A86_00003870.

## Further reactions
* Thiamin monophosphate => Thiamine. Thiamin monophosphate + H2O <=> Thiamine + Orthophosphate (R02135, EC 3.1.3.100). Catalysed by ribosome biogenesis GTPase / thiamine phosphate phosphatase: rsgA (B1A86_00003750).
* Thiamin diphosphate => Thiamin monophosphate. Thiamin diphosphate + H2O <=> Thiamin monophosphate + Orthophosphate (R00615, EC 3.6.1.-). Catalysed by ribosome biogenesis GTPase / thiamine phosphate phosphatase: rsgA.
* Thiamin diphosphate => Thiamin triphosphate. Thiamin diphosphate + ADP <=> Thiamin triphosphate + AMP (R11319, EC 2.7.4.3). Catalysed by adenylate kinase: B1A86_00008475.
* D-Glyceraldehyde 3-phosphate + Pyruvate => 1-Deoxy-D-xylulose 5-phosphate. Pyruvate + D-Glyceraldehyde 3-phosphate <=> 1-Deoxy-D-xylulose 5-phosphate + CO2 (R05636, EC 2.2.1.7). Catalysed by 1-deoxy-D-xylulose-5-phosphate synthase: dxs (B1A86_00006425).
* [Enzyme]-cysteine + L-Cysteine => [Enzyme]-S-sulfanylcysteine. [Enzyme]-cysteine + L-Cysteine <=> [Enzyme]-S-sulfanylcysteine + L-Alanine (R07460, EC 2.8.1.7). Catalysed by cysteine desulfurase: B1A86_00007360, B1A86_00007880.

## Compounds on the reference map, across all species
NAD+; Pyridoxal phosphate; Pyruvate; Glycine; Thiamin diphosphate; L-Tyrosine; L-Cysteine; D-Glyceraldehyde 3-phosphate; Thiamine; Thiamin monophosphate; 4-Amino-5-hydroxymethyl-2-methylpyrimidine; Thiamine acetic acid; Thiamin triphosphate; Aminoimidazole ribotide; 5-(2-Hydroxyethyl)-4-methylthiazole; 4-Methyl-5-(2-phosphooxyethyl)thiazole; 4-Amino-2-methyl-5-(phosphooxymethyl)pyrimidine; 4-Amino-5-hydroxymethyl-2-methylpyrimidine diphosphate; Thiamine aldehyde; 1-Deoxy-D-xylulose 5-phosphate; Iminoglycine; Sulfur-carrier protein; [Enzyme]-cysteine; [Enzyme]-S-sulfanylcysteine; Adenylyl-[sulfur-carrier protein]; Thiocarboxy-[sulfur-carrier protein]; N-Formyl-4-amino-5-aminomethyl-2-methylpyrimidine; 2-[(2R,5Z)-2-Carboxy-4-methylthiazol-5(2H)-ylidene]ethyl phosphate; 2-(2-Carboxy-4-methylthiazol-5-yl)ethyl phosphate; 4-Amino-5-aminomethyl-2-methylpyrimidine; ADP-5-ethyl-4-methylthiazole-2-carboxylate

Name of this pathway: Thiamine metabolism - Micrococcus sp. KBS0714
KEGG pathway mick00730
Class: Metabolism > Metabolism of cofactors and vitamins

## Related pathways
* Glycolysis / Gluconeogenesis; Purine metabolism; Glycine, serine and threonine metabolism; Cysteine and methionine metabolism; Phenylalanine, tyrosine and tryptophan biosynthesis; Vitamin B6 metabolism
